Molybdopterin biosynthesis in Roseicella aquatilis

Class: Cofactor biosynthesis. Proteins placed by automatic annotation (unreviewed entries).

Member: molybdopterin synthase (EC 2.8.1.12). Genes: EXY23_11460 (A0A4R4DQA5)
  2 [molybdopterin-synthase sulfur-carrier protein]-C-terminal-Gly-aminoethanethioate + cyclic pyranopterin phosphate + H2O = molybdopterin + 2 [molybdopterin-synthase sulfur-carrier protein]-C-terminal Gly-Gly + 2 H(+) [RHEA:26333]
Member: molybdopterin adenylyltransferase (EC 2.7.7.75). Genes: EXY23_20560 (A0A4R4D8G9)
  molybdopterin + ATP + H(+) = adenylyl-molybdopterin + diphosphate [RHEA:31331]
Member: molybdopterin molybdotransferase (EC 2.10.1.1). Genes: EXY23_25345 (A0A4R4D634), EXY23_18530 (A0A4R4DA80), EXY23_01030 (A0A4R4DZB2)
  adenylyl-molybdopterin + molybdate = Mo-molybdopterin + AMP + H(+) [RHEA:35047]
Member: GTP 3',8-cyclase (EC 4.1.99.22). Genes: moaA (EXY23_16970, A0A4R4DFG7)
  GTP + AH2 + S-adenosyl-L-methionine = (8S)-3',8-cyclo-7,8-dihydroguanosine 5'-triphosphate + 5'-deoxyadenosine + L-methionine + A + H(+) [RHEA:49576]
Member: cyclic pyranopterin monophosphate synthase (EC 4.6.1.17). Genes: moaC (EXY23_01035, A0A4R4DUM0)
  (8S)-3',8-cyclo-7,8-dihydroguanosine 5'-triphosphate = cyclic pyranopterin phosphate + diphosphate [RHEA:49580]
Other members. Genes: moaB (EXY23_12150, A0A4R4DMX2)
